panAsp_v1 (panAsp-GEM): Reactions with no subsystem (part 2 of 2)
Organism: Aspergillus oryzae
304 reactions and 119 genes.

166. 3-oxoacyl-[acyl-carrier-protein] reductase, EC 1.1.1.100
   3-oxolauroyl-[acp] + NADPH -> 3-hydroxylauroyl-[acp] + NADP(+)  (cytoplasm)
   Genes: cluster_13429
   Note: Added from niger via addRxnsAndMets()

167. 3-oxoacyl-[acyl-carrier-protein] synthase, EC 2.3.1.41
   myristoyl-[acp] + malonyl-[acp] -> 3-oxopalmitoyl-[acp] + CO2 + acyl-carrier protein  (cytoplasm)
   Genes: cluster_9122
   Note: Added from niger via addRxnsAndMets()

168. 3-oxoacyl-[acyl-carrier-protein] reductase, EC 1.1.1.100
   3-oxopalmitoyl-[acp] + NADPH -> 3-hydroxypalmitoyl-[acp] + NADP(+)  (cytoplasm)
   Genes: cluster_13429 or cluster_13763
   Note: Added from niger via addRxnsAndMets()

169. 3-oxoacyl-[acyl-carrier-protein] synthase, EC 2.3.1.41
   palmitoyl-[acp] + malonyl-[acp] -> 3-oxostearoyl-[acp] + CO2 + acyl-carrier protein  (cytoplasm)
   Genes: cluster_9122
   Note: Added from niger via addRxnsAndMets()

170. 3-oxoacyl-[acyl-carrier-protein] reductase, EC 1.1.1.100
   3-oxostearoyl-[acp] + NADPH -> 3-hydroxystearoyl-[acp] + NADP(+)  (cytoplasm)
   Genes: cluster_13429 or cluster_13763
   Note: Added from niger via addRxnsAndMets()

171. 3-oxoacyl-[acyl-carrier-protein] synthase, EC 2.3.1.41
   stearoyl-[acp] + malonyl-[acp] -> CO2 + acyl-carrier protein + 3-oxoeicosanoyl-[acyl-carrier protein]  (cytoplasm)
   Genes: cluster_9122
   Note: Added from niger via addRxnsAndMets()

172. 3-oxoacyl-[acyl-carrier-protein] reductase, EC 1.1.1.100
   NADPH + 3-oxoeicosanoyl-[acyl-carrier protein] -> NADP(+) + 3-hydroxyeicosanoyl-[acyl-carrier protein]  (cytoplasm)
   Genes: cluster_13429 or cluster_13763
   Note: Added from niger via addRxnsAndMets()

173. 3-oxoacyl-[acyl-carrier-protein] synthase, EC 2.3.1.41
   malonyl-[acp] + Propanoyl-[acyl-carrier protein] -> CO2 + acyl-carrier protein + 3-oxopentanoyl-[acyl-carrier protein]  (cytoplasm)
   Genes: cluster_9122
   Note: Added from niger via addRxnsAndMets()

174. 3-oxoacyl-[acyl-carrier-protein] reductase, EC 1.1.1.100
   NADPH + 3-oxopentanoyl-[acyl-carrier protein] -> NADP(+) + 3-hydroxypentanoyl-[acyl-carrier protein]  (cytoplasm)
   Genes: cluster_13429
   Note: Added from niger via addRxnsAndMets()

175. 3-oxoacyl-[acyl-carrier-protein] synthase, EC 2.3.1.41
   malonyl-[acp] + 3-oxopentanoyl-[acyl-carrier protein] -> CO2 + acyl-carrier protein + 3-oxoheptanoyl-[acyl-carrier protein]  (cytoplasm)
   Genes: cluster_9122
   Note: Added from niger via addRxnsAndMets()

176. 3-oxoacyl-[acyl-carrier-protein] reductase, EC 1.1.1.100
   NADPH + 3-oxoheptanoyl-[acyl-carrier protein] -> NADP(+) + 3-hydroxyheptanoyl-[acyl-carrier protein]  (cytoplasm)
   Genes: cluster_13429
   Note: Added from niger via addRxnsAndMets()

177. 3-oxoacyl-[acyl-carrier-protein] synthase, EC 2.3.1.41
   malonyl-[acp] + Heptanoyl-[acyl-carrier protein] -> CO2 + acyl-carrier protein + 3-oxononanoyl-[acyl-carrier protein]  (cytoplasm)
   Genes: cluster_9122
   Note: Added from niger via addRxnsAndMets()

178. 3-oxoacyl-[acyl-carrier-protein] reductase, EC 1.1.1.100
   NADPH + 3-oxononanoyl-[acyl-carrier protein] -> NADP(+) + 3-hydroxynonanoyl-[acyl-carrier protein]  (cytoplasm)
   Genes: cluster_13429
   Note: Added from niger via addRxnsAndMets()

179. 3-oxoacyl-[acyl-carrier-protein] synthase, EC 2.3.1.41
   malonyl-[acp] + Nonanoyl-[acyl-carrier protein] -> CO2 + acyl-carrier protein + 3-oxoundecanoyl-[acyl-carrier protein]  (cytoplasm)
   Genes: cluster_9122
   Note: Added from niger via addRxnsAndMets()

180. 3-oxoacyl-[acyl-carrier-protein] reductase, EC 1.1.1.100
   NADPH + 3-oxoundecanoyl-[acyl-carrier protein] -> NADP(+) + 3-hydroxyundecanoyl-[acyl-carrier protein]  (cytoplasm)
   Genes: cluster_13429
   Note: Added from niger via addRxnsAndMets()

181. 3-oxoacyl-[acyl-carrier-protein] synthase, EC 2.3.1.41
   malonyl-[acp] + Undecanoyl-[acyl-carrier protein] -> CO2 + acyl-carrier protein + 3-oxotridecanoyl-[acyl-carrier protein]  (cytoplasm)
   Genes: cluster_9122
   Note: Added from niger via addRxnsAndMets()

182. 3-oxoacyl-[acyl-carrier-protein] reductase, EC 1.1.1.100
   NADPH + 3-oxotridecanoyl-[acyl-carrier protein] -> NADP(+) + 3-hydroxytridecanoyl-[acyl-carrier protein]  (cytoplasm)
   Genes: cluster_13429
   Note: Added from niger via addRxnsAndMets()

183. 3-oxoacyl-[acyl-carrier-protein] synthase, EC 2.3.1.41
   malonyl-[acp] + Tridecanoyl-[acyl-carrier protein] -> CO2 + acyl-carrier protein + 3-oxopentadecanoyl-[acyl-carrier protein]  (cytoplasm)
   Genes: cluster_9122
   Note: Added from niger via addRxnsAndMets()

184. 3-oxoacyl-[acyl-carrier-protein] reductase, EC 1.1.1.100
   NADPH + 3-oxopentadecanoyl-[acyl-carrier protein] -> NADP(+) + 3-hydroxypentadecanoyl-[acyl-carrier protein]  (cytoplasm)
   Genes: cluster_13429
   Note: Added from niger via addRxnsAndMets()

185. 3-oxoacyl-[acyl-carrier-protein] synthase, EC 2.3.1.41
   malonyl-[acp] + Pentadecanoic acid-[acyl-carrier protein] -> CO2 + acyl-carrier protein + 3-oxoheptadecanoyl-[acyl-carrier protein]  (cytoplasm)
   Genes: cluster_9122
   Note: Added from niger via addRxnsAndMets()

186. 3-oxoacyl-[acyl-carrier-protein] reductase, EC 1.1.1.100
   NADPH + 3-oxoheptadecanoyl-[acyl-carrier protein] -> NADP(+) + 3-hydroxyheptadecanoyl-[acyl-carrier protein]  (cytoplasm)
   Genes: cluster_13429
   Note: Added from niger via addRxnsAndMets()

187. 3-oxoacyl-[acyl-carrier-protein] synthase, EC 2.3.1.41
   malonyl-[acp] + Heptadecanoic acid-[acyl-carrier protein] -> CO2 + acyl-carrier protein + 3-oxononadecanoyl-[acyl-carrier protein]  (cytoplasm)
   Genes: cluster_9122
   Note: Added from niger via addRxnsAndMets()

188. 3-oxoacyl-[acyl-carrier-protein] reductase, EC 1.1.1.100
   NADPH + 3-oxononadecanoyl-[acyl-carrier protein] -> NADP(+) + 3-hydroxynonadecanoyl-[acyl-carrier protein]  (cytoplasm)
   Genes: cluster_13429
   Note: Added from niger via addRxnsAndMets()

189. 3-hydroxyacyl-CoA dehydrogenase, EC 1.1.1.35
   NAD(+) + 3-hydroxyeicosanoyl-CoA -> NADH + 3-oxoeicosanoyl-CoA  (peroxisome)
   Genes: cluster_10705
   Note: Added from niger via addRxnsAndMets()

190. 3-hydroxyacyl-CoA dehydrogenase, EC 1.1.1.35
   NAD(+) + 3-hydroxynonadecanoyl-CoA -> NADH + 3-oxononadecanoyl-CoA  (peroxisome)
   Genes: cluster_10705
   Note: Added from niger via addRxnsAndMets()

191. Glycerol-3-phosphate acyltransferase, EC 2.3.1.15
   0.022 lauroyl-[acp] + 0.031 myristoyl-[acp] + 0.045 palmitoyl-[acp] + 0.016 hexadecadienoyl-[acp] + 0.08 stearoyl-[acp] + 0.2 oleoyl-[acp] + sn-glycerol 3-phosphate + 0.022 Tetradecenoyl-[acyl-carrier protein] + 0.045 Heptadecanoic acid-[acyl-carrier protein] + 0.183 Octadecadienoyl-[acyl-carrier protein] + 0.081 Octadecatrienoic acid-[acyl-carrier protein] + 0.061 Eicosanoyl-[acyl-carrier protein] -> 1-acyl-sn-glycerol 3-phosphate + acyl-carrier protein  (cytoplasm)
   Genes: cluster_3449
   Note: Added from niger via addRxnsAndMets()

192. Glycerol-3-phosphate acyltransferase, EC 2.3.1.15
   0.022 lauroyl-[acp] + 0.031 myristoyl-[acp] + 0.045 palmitoyl-[acp] + 0.016 hexadecadienoyl-[acp] + 0.08 stearoyl-[acp] + 0.2 oleoyl-[acp] + glycerone phosphate + 0.022 Tetradecenoyl-[acyl-carrier protein] + 0.045 Heptadecanoic acid-[acyl-carrier protein] + 0.183 Octadecadienoyl-[acyl-carrier protein] + 0.081 Octadecatrienoic acid-[acyl-carrier protein] + 0.061 Eicosanoyl-[acyl-carrier protein] -> acyl-carrier protein + Acylglycerone phosphate  (cytoplasm)
   Genes: cluster_3449
   Note: Added from niger via addRxnsAndMets()

193. acyl dhap reductase, EC 1.1.1.101
   NADPH + Acylglycerone phosphate -> 1-acyl-sn-glycerol 3-phosphate + NADP(+)  (cytoplasm)
   Genes: cluster_13532
   Note: Added from fumigatus via addRxnsAndMets()

194. Glycerol-3-phosphate acyltransferase, EC 2.3.1.15
   0.03 lauroyl-[acp] + 0.015 myristoyl-[acp] + 0.046 palmitoyl-[acp] + 0.039 hexadecadienoyl-[acp] + 0.093 stearoyl-[acp] + 0.135 oleoyl-[acp] + sn-glycerol 3-phosphate + 0.011 Tetradecenoyl-[acyl-carrier protein] + 0.001 Pentadecanoic acid-[acyl-carrier protein] + 0.041 Heptadecanoic acid-[acyl-carrier protein] + 0.282 Octadecadienoyl-[acyl-carrier protein] + 0.065 Octadecatrienoic acid-[acyl-carrier protein] + 0.002 Eicosanoyl-[acyl-carrier protein] -> 1-acyl-sn-glycerol 3-phosphate + acyl-carrier protein  (cytoplasm)
   Genes: cluster_3449
   Note: Added from niger via addRxnsAndMets()

195. Glycerol-3-phosphate acyltransferase, EC 2.3.1.15
   0.03 lauroyl-[acp] + 0.015 myristoyl-[acp] + 0.046 palmitoyl-[acp] + 0.039 hexadecadienoyl-[acp] + 0.093 stearoyl-[acp] + 0.135 oleoyl-[acp] + glycerone phosphate + 0.011 Tetradecenoyl-[acyl-carrier protein] + 0.001 Pentadecanoic acid-[acyl-carrier protein] + 0.041 Heptadecanoic acid-[acyl-carrier protein] + 0.282 Octadecadienoyl-[acyl-carrier protein] + 0.065 Octadecatrienoic acid-[acyl-carrier protein] + 0.002 Eicosanoyl-[acyl-carrier protein] -> acyl-carrier protein + Acylglycerone phosphate  (cytoplasm)
   Genes: cluster_3449
   Note: Added from niger via addRxnsAndMets()

196. Phosphatidylserine decarboxylase, EC 4.1.1.65
   phosphatidylserine -> CO2 + phosphatidylethanolamines  (cytoplasm)
   Genes: cluster_5358
   Note: Added from niger via addRxnsAndMets()

197. Glycerol-3-phosphate acyltransferase, EC 2.3.1.15
   0.01 lauroyl-[acp] + 0.044 myristoyl-[acp] + 0.039 palmitoyl-[acp] + 0.018 hexadecadienoyl-[acp] + 0.068 stearoyl-[acp] + 0.131 oleoyl-[acp] + sn-glycerol 3-phosphate + 0.077 Tetradecenoyl-[acyl-carrier protein] + 0.048 Heptadecanoic acid-[acyl-carrier protein] + 0.308 Octadecadienoyl-[acyl-carrier protein] + 0.021 Octadecatrienoic acid-[acyl-carrier protein] + 0.012 Eicosanoyl-[acyl-carrier protein] -> 1-acyl-sn-glycerol 3-phosphate + acyl-carrier protein  (cytoplasm)
   Genes: cluster_3449
   Note: Added from niger via addRxnsAndMets()

198. Glycerol-3-phosphate acyltransferase, EC 2.3.1.15
   0.01 lauroyl-[acp] + 0.044 myristoyl-[acp] + 0.039 palmitoyl-[acp] + 0.018 hexadecadienoyl-[acp] + 0.068 stearoyl-[acp] + 0.131 oleoyl-[acp] + glycerone phosphate + 0.077 Tetradecenoyl-[acyl-carrier protein] + 0.048 Heptadecanoic acid-[acyl-carrier protein] + 0.308 Octadecadienoyl-[acyl-carrier protein] + 0.021 Octadecatrienoic acid-[acyl-carrier protein] + 0.012 Eicosanoyl-[acyl-carrier protein] -> acyl-carrier protein + Acylglycerone phosphate  (cytoplasm)
   Genes: cluster_3449
   Note: Added from niger via addRxnsAndMets()

199. Phosphatidylserine decarboxylase, EC 4.1.1.65
   phosphatidylserine -> CO2 + phosphatidylethanolamines  (cytoplasm)
   Genes: cluster_5358
   Note: Added from niger via addRxnsAndMets()

200. Glycerol-3-phosphate acyltransferase, EC 2.3.1.15
   0.024 lauroyl-[acp] + 0.032 myristoyl-[acp] + 0.027 palmitoyl-[acp] + 0.009 hexadecadienoyl-[acp] + 0.081 stearoyl-[acp] + 0.124 oleoyl-[acp] + sn-glycerol 3-phosphate + 0.017 Tetradecenoyl-[acyl-carrier protein] + 0.017 Heptadecanoic acid-[acyl-carrier protein] + 0.326 Octadecadienoyl-[acyl-carrier protein] + 0.111 Octadecatrienoic acid-[acyl-carrier protein] -> 1-acyl-sn-glycerol 3-phosphate + acyl-carrier protein  (cytoplasm)
   Genes: cluster_3449
   Note: Added from niger via addRxnsAndMets()

201. Cardiolipin synthase/CDP-diacylglycerol-glycerol-3-phosphate 3-phosphatidyltransferase
   CDP-diacylglycerols [mitochondrion] + phosphatidylglycerol [mitochondrion] -> CMP [cytoplasm] + cardiolipin [mitochondrion]
   Genes: cluster_3768
   Note: Added from niger via addRxnsAndMets()

202. Glycerol-3-phosphate O-acyltransferase, EC 2.3.1.15
   0.074 palmitoyl-[acp] + 0.222 oleoyl-[acp] + sn-glycerol 3-phosphate + 0.704 Octadecadienoyl-[acyl-carrier protein] -> acyl-carrier protein + Monoacylglycerol-3-phosphate (for Sterolesters)  (cytoplasm)
   Genes: cluster_3449
   Note: Added from niger via addRxnsAndMets()

203. Glycerol-3-phosphate O-acyltransferase, EC 2.3.1.15
   0.024 lauroyl-[acp] + 0.013 myristoyl-[acp] + 0.02 palmitoyl-[acp] + 0.008 hexadecadienoyl-[acp] + 0.026 stearoyl-[acp] + 0.374 oleoyl-[acp] + sn-glycerol 3-phosphate + 0.012 Tetradecenoyl-[acyl-carrier protein] + 0.002 Pentadecanoic acid-[acyl-carrier protein] + 0.002 Heptadecanoic acid-[acyl-carrier protein] + 0.327 Octadecadienoyl-[acyl-carrier protein] + 0.032 Octadecatrienoic acid-[acyl-carrier protein] + 0.006 Eicosanoyl-[acyl-carrier protein] -> acyl-carrier protein + Monoacylglycerol-3-Phosphate  (cytoplasm)
   Genes: cluster_3449
   Note: Added from niger via addRxnsAndMets()

204. Urea carboxylase, EC 6.3.4.6
   ATP + CO2 + H2O + urea -> ADP + phosphate + urea-1-carboxylate  (cytoplasm)
   Genes: cluster_1281
   Note: Added from niger via addRxnsAndMets()

205. DNA-directed RNA polymerase, EC 2.7.7.6
   0.773 AMP + 7.423 ATP + 0.773 CMP + 0.931 GMP + 4.33 H2O + 0.616 UMP -> 7.424 ADP + 7.424 phosphate + Ribonucleic acid  (cytoplasm)
   Genes: cluster_17503 and cluster_14660 and cluster_17996
   Note: Added from niger via addRxnsAndMets()

206. Allantoate permease
   allantoate [extracellular] <-> allantoate [cytoplasm]
   Genes: cluster_7681
   Note: Added from niger via addRxnsAndMets()

207. L-rhamnonic acid lactonase, EC 3.1.1.65
   H2O + L-rhamnono-1,4-lactone <-> L-Rhamnonic acid  (cytoplasm)
   Genes: cluster_9524
   Note: Added from niger via addRxnsAndMets()

208. Cyanide hydratase, EC 4.2.1.66
   H2O + Cyanide -> formamide  (cytoplasm)
   Genes: cluster_11781
   Note: Added from niger via addRxnsAndMets()

209. Cyclization of pyranonigrin I
   2 NADPH + oxygen + Pyranonigrin I -> 4 H(+) (energy metabolism) + H2O + 2 NADP(+) + Pyranonigrin H  (cytoplasm)
   Genes: cluster_9757
   Note: Added from niger via addRxnsAndMets()

210. Cyclization of pyranonigrin J
   2 NADPH + oxygen + Pyranonigrin J -> 4 H(+) (energy metabolism) + H2O + 2 NADP(+) + De-methyl pyranonigrin H  (cytoplasm)
   Genes: cluster_9757
   Note: Added from niger via addRxnsAndMets()

211. Formation of FK17-P2a
   acetyl-CoA + 5 malonyl-CoA + 2 NADPH + S-adenosyl-L-methionine -> 5 CO2 + 6 coenzyme A + H2O + S-adenosyl-L-homocysteine + 2 NADP(+) + FK17-P2a  (cytoplasm)
   Genes: cluster_3815
   Note: Added from niger via addRxnsAndMets()

212. Iron bound coprogen B import
   Coprogen B with iron bound [extracellular] -> Coprogen B with iron bound [cytoplasm]
   Genes: cluster_5726
   Note: Added from niger via addRxnsAndMets()

213. Chlorogenic acid hydrolase, EC 3.1.1.42
   H2O + chlorogenic acid <-> quinate + trans-caffeic acid  (extracellular)
   Genes: cluster_7783
   Note: Added from niger via addRxnsAndMets()

214. Adenine Nucleotide Transporter
   ATP [cytoplasm] + AMP [peroxisome] <-> AMP [cytoplasm] + ATP [peroxisome]
   Genes: cluster_12411
   Note: Added from niger via addRxnsAndMets()

215. (R)-2,3-Dihydroxy-3-methylpentanoate hydro-lyase, EC 4.2.1.9
   2,3-Dihydroxy-3-methylpentanoate -> H2O + (S)-3-Methyl-2-oxopentanoic acid  (cytoplasm)
   Genes: cluster_6137
   Note: Added from fumigatus via addRxnsAndMets()

216. GDP-alpha-D-mannose 4,6-hydro-lyase (GDP-4-dehydro-alpha-D-rhamnose-forming); GDP-mannose 4,6-hydro-lyase (GDP-4-dehydro-6-deoxy-D-mannose-forming), EC 4.2.1.47
   GDP-mannose <-> H2O + GDP-4-dehydro-6-deoxy-alpha-D-mannose  (cytoplasm)
   Genes: cluster_11109
   Note: Added from fumigatus via addRxnsAndMets()

217. GDP-alpha-D-mannose 4,6-hydro-lyase (GDP-4-dehydro-alpha-D-rhamnose-forming); GDP-mannose 4,6-hydro-lyase (GDP-4-dehydro-6-deoxy-D-mannose-forming), EC 4.2.1.47
   GDP-mannose <-> H2O + GDP-4-dehydro-6-deoxy-alpha-D-mannose  (mitochondrion)
   Genes: cluster_11109
   Note: Added from fumigatus via addRxnsAndMets()

218. [1,4-(N-Acetyl-beta-D-glucosaminyl)]n glycanohydrolase, EC 3.2.1.14
   chitin -> N-acetyl-D-glucosamine  (extracellular)
   Genes: cluster_1371 or cluster_9676
   Note: Added from fumigatus via addRxnsAndMets()

219. (S)-2-Hydroxy-acid:oxygen 2-oxidoreductase, EC 1.1.3.15
   oxygen + (2S)-2-hydroxycarboxylate <-> hydrogen peroxide + 2-Oxo acid  (cytoplasm)
   Genes: cluster_4581
   Note: Added from fumigatus via addRxnsAndMets()

220. (S)-2-Hydroxy-acid:oxygen 2-oxidoreductase, EC 1.1.3.15
   oxygen + (2S)-2-hydroxycarboxylate <-> hydrogen peroxide + 2-Oxo acid  (peroxisome)
   Genes: cluster_4581
   Note: Added from fumigatus via addRxnsAndMets()

221. APS:ATP adenylyltransferase, EC 2.7.7.53
   5'-adenylyl sulfate + ATP <-> sulfate + P(1),P(4)-bis(5'-adenosyl) tetraphosphate  (cytoplasm)
   Genes: cluster_13554
   Note: Added from fumigatus via addRxnsAndMets()

222. triacylglycerol acylhydrolase, EC 3.1.1.3
   H2O + triglycerides -> free fatty acids + 1,2-Diacyl-sn-glycerol  (cytoplasm)
   Genes: cluster_5259
   Note: Added from fumigatus via addRxnsAndMets()

223. 1,2-diacyl-sn-glycerol acylhydrolase, EC 3.1.1.3
   H2O + 1,2-Diacyl-sn-glycerol -> free fatty acids + 1-monoglycerides  (cytoplasm)
   Genes: cluster_5259
   Note: Added from fumigatus via addRxnsAndMets()

224. 1,2-Diacyl-sn-glycerol acylhydrolase, EC 3.1.1.3
   H2O + 1,2-Diacyl-sn-glycerol -> free fatty acids + 2-Acylglycerol  (cytoplasm)
   Genes: cluster_5259
   Note: Added from fumigatus via addRxnsAndMets()

225. triacylglycerol acylhydrolase, EC 3.1.1.3
   H2O + triglycerides -> free fatty acids + 1,2-Diacyl-sn-glycerol  (mitochondrion)
   Genes: cluster_5259
   Note: Added from fumigatus via addRxnsAndMets()

226. 1,2-diacyl-sn-glycerol acylhydrolase, EC 3.1.1.3
   H2O + 1,2-Diacyl-sn-glycerol -> free fatty acids + 1-monoglycerides  (mitochondrion)
   Genes: cluster_5259
   Note: Added from fumigatus via addRxnsAndMets()

227. 1,2-Diacyl-sn-glycerol acylhydrolase, EC 3.1.1.3
   H2O + 1,2-Diacyl-sn-glycerol -> free fatty acids + 2-Acylglycerol  (mitochondrion)
   Genes: cluster_5259
   Note: Added from fumigatus via addRxnsAndMets()

228. NTP phosphohydrolase, EC 3.6.1.15, 3.6.1.5
   H2O + NTP <-> phosphate + NDP  (cytoplasm)
   Genes: cluster_10625
   Note: Added from fumigatus via addRxnsAndMets()

229. NTP phosphohydrolase, EC 3.6.1.5, 3.6.1.15
   H2O + NTP <-> phosphate + NDP  (mitochondrion)
   Genes: cluster_10625
   Note: Added from fumigatus via addRxnsAndMets()

230. serotonin O-methyltransferase, EC 2.1.1.-
   5-methyltetrahydrofolate + serotonin <-> tetrahydrofolate + 5-methoxytryptamine  (cytoplasm)
   Genes: cluster_11323 or cluster_8572
   Note: Added from fumigatus via addRxnsAndMets()

231. dolichyl-diphosphooligosaccharide:protein-L-asparagine oligopolysaccharidotransferase, EC 2.4.99.18
   Protein asparagine + dolichyl diphosphooligosaccharide <-> Glycoprotein with the oligosaccharide chain attached by N-glycosyl linkage to protein L-asparagine + Dolichyl diphosphate  (extracellular)
   Genes: cluster_16694
   Note: Added from fumigatus via addRxnsAndMets()

232. dolichyl-diphosphooligosaccharide:protein-L-asparagine oligopolysaccharidotransferase, EC 2.4.99.18
   Protein asparagine + dolichyl diphosphooligosaccharide <-> Glycoprotein with the oligosaccharide chain attached by N-glycosyl linkage to protein L-asparagine + Dolichyl diphosphate  (mitochondrion)
   Genes: cluster_16694
   Note: Added from fumigatus via addRxnsAndMets()

233. dolichyl-diphosphooligosaccharide:protein-L-asparagine oligopolysaccharidotransferase, EC 2.4.99.18
   Protein asparagine + dolichyl diphosphooligosaccharide <-> Dolichyl diphosphate + Glycoprotein with the oligosaccharide chain attached by N-glycosyl linkage to protein L-asparagine  (cytoplasm)
   Genes: cluster_16694
   Note: Added from fumigatus via addRxnsAndMets()

234. Dolichyl-diphosphate phosphohydrolase, EC 3.6.1.43
   H2O + Dolichyl diphosphate -> phosphate + Dolichyl phosphate  (cytoplasm)
   Genes: cluster_15385
   Note: Added from fumigatus via addRxnsAndMets()

235. UDP-N-acetyl-D-glucosamine:N-acetyl-D-glucosaminyl diphosphodolichol N-acetyl-D-glucosaminyltransferase, EC 2.4.1.141
   UDP-N-acetyl-D-glucosamine + N-Acetyl-D-glucosaminyldiphosphodolichol <-> N,N'-diacetylchitobiosyldiphosphodolichol + UDP  (extracellular)
   Genes: cluster_13054
   Note: Added from fumigatus via addRxnsAndMets()

236. UDP-N-acetyl-D-glucosamine:N-acetyl-D-glucosaminyl diphosphodolichol N-acetyl-D-glucosaminyltransferase, EC 2.4.1.141
   UDP-N-acetyl-D-glucosamine + N-Acetyl-D-glucosaminyldiphosphodolichol <-> N,N'-diacetylchitobiosyldiphosphodolichol + UDP  (mitochondrion)
   Genes: cluster_13054
   Note: Added from fumigatus via addRxnsAndMets()

237. 1-nitro-7-glutathionyl-8-hydroxy-7,8-dihydronaphthalene glutathione-lyase (epoxide-forming), EC 2.5.1.18
   1-Nitro-7-glutathionyl-8-hydroxy-7,8-dihydronaphthalene -> glutathione + 1-Nitronaphthalene-7,8-oxide  (mitochondrion)
   Genes: cluster_15743
   Note: Added from fumigatus via addRxnsAndMets()

238. glutathione transferase, EC 2.5.1.18
   glutathione + 1-chloro-2,4-dinitrobenzene <-> chloride + 2,4-dinitrophenyl-S-glutathione  (mitochondrion)
   Genes: cluster_15743
   Note: Added from fumigatus via addRxnsAndMets()

239. RX:glutathione R-transferase, EC 2.5.1.18
   glutathione + RX <-> HX + R-S-Glutathione  (mitochondrion)
   Genes: cluster_15743
   Note: Added from fumigatus via addRxnsAndMets()

240. R-nitrile:glutathione R-transferase, EC 2.5.1.18
   glutathione + nitrile <-> R-S-Glutathione + Cyanide  (mitochondrion)
   Genes: cluster_15743
   Note: Added from fumigatus via addRxnsAndMets()

241. R-sulfate-ester:glutathione R-transferase, EC 2.5.1.18
   glutathione + Ester sulfate <-> R-S-Glutathione + sulfate  (mitochondrion)
   Genes: cluster_15743
   Note: Added from fumigatus via addRxnsAndMets()

242. 7,8-dihydro-7-hydroxy-8-S-glutathionyl-benzo[a]pyrene hydrolase, EC 2.5.1.18
   glutathione + Benzo[a]pyrene-7,8-dihydrodiol <-> H2O + 7,8-Dihydro-7-hydroxy-8-S-glutathionyl-benzo[a]pyrene  (mitochondrion)
   Genes: cluster_15743
   Note: Added from fumigatus via addRxnsAndMets()

243. chloroacetyl-chloride:glutathione S-chloroacetyltransferase, EC 2.5.1.18
   glutathione + Chloroacetyl chloride <-> S-(2-Chloroacetyl)glutathione + Hydrochloric acid  (mitochondrion)
   Genes: cluster_15743
   Note: Added from fumigatus via addRxnsAndMets()

244. trichloroethene:glutathione S-(1,2-dichlorovinyl)transferase, EC 2.5.1.18
   glutathione + Trichloroethene <-> Hydrochloric acid + DCVG  (mitochondrion)
   Genes: cluster_15743
   Note: Added from fumigatus via addRxnsAndMets()

245. 1,2-dibromoethane:glutathione ethylenetransferase (episulfonium-forming), EC 2.5.1.18
   glutathione + 1,2-dibromoethane <-> Glutathione episulfonium ion + 2 hydrogen bromide  (mitochondrion)
   Genes: cluster_15743
   Note: Added from fumigatus via addRxnsAndMets()

246. 2-bromoacetaldehyde:glutathione S-(formylmethyl)transferase, EC 2.5.1.18
   glutathione + 2-Bromoacetaldehyde <-> hydrogen bromide + S-(Formylmethyl)glutathione  (mitochondrion)
   Genes: cluster_15743
   Note: Added from fumigatus via addRxnsAndMets()

247. 4-glutathionyl cyclophosphamide hydrolase, EC 2.5.1.18
   glutathione + Aldophosphamide <-> H2O + 4-Glutathionyl cyclophosphamide  (mitochondrion)
   Genes: cluster_15743
   Note: Added from fumigatus via addRxnsAndMets()

248. Glutathione S-transferase, EC 2.5.1.18
   2 glutathione + RX -> oxidized glutathione + 2 HX  (mitochondrion)
   Genes: cluster_15743
   Note: Added from fumigatus via addRxnsAndMets()

249. 1-nitro-5-hydroxy-6-glutathionyl-5,6-dihydronaphthalene glutathione-lyase (epoxide-forming), EC 2.5.1.18
   1-Nitro-5-hydroxy-6-glutathionyl-5,6-dihydronaphthalene -> glutathione + 1-Nitronaphthalene-5,6-oxide  (mitochondrion)
   Genes: cluster_15743
   Note: Added from fumigatus via addRxnsAndMets()

250. 2,3-dihydro-2-S-glutathionyl-3-hydroxy bromobenzene glutathione-lyase (epoxide-forming), EC 2.5.1.18
   2,3-Dihydro-2-S-glutathionyl-3-hydroxy bromobenzene -> glutathione + Bromobenzene-2,3-oxide  (mitochondrion)
   Genes: cluster_15743
   Note: Added from fumigatus via addRxnsAndMets()

251. galacturan 1,4-alpha-galacturonidase, EC 3.2.1.67
   H2O + Digalacturonate -> 2 D-galacturonate  (extracellular)
   Genes: cluster_9539
   Note: Added from fumigatus via addRxnsAndMets()

252. S-(2E,6E)-farnesyl-L-cysteine oxidase, EC 1.8.3.5, 1.8.3.6
   H2O + oxygen + Farnesylcysteine <-> L-cysteine + hydrogen peroxide + (2E,6E)-farnesal  (extracellular)
   Genes: cluster_6898
   Note: Added from fumigatus via addRxnsAndMets()

253. S-(2E,6E)-farnesyl-L-cysteine oxidase, EC 1.8.3.6
   H2O + oxygen + S-(2E,6E)-farnesyl-L-cysteine <-> L-cysteine + hydrogen peroxide + (2E,6E)-farnesal  (extracellular)
   Genes: cluster_6898
   Note: Added from fumigatus via addRxnsAndMets()

254. chanoclavine-I aldehyde:NAD+ oxidoreductase, EC 1.3.1.100
   NADPH + Chanoclavine-I aldehyde -> NADP(+) + Dihydrochanoclavine-I aldehyde  (cytoplasm)
   Genes: cluster_11259
   Note: Added from fumigatus via addRxnsAndMets()

255. chanoclavine-I aldehyde:NAD+ oxidoreductase, EC 1.3.1.100
   NADPH + Chanoclavine-I aldehyde -> NADP(+) + Dihydrochanoclavine-I aldehyde  (mitochondrion)
   Genes: cluster_11259
   Note: Added from fumigatus via addRxnsAndMets()

256. (3R)-3-Hydroxypalmitoyl-[acyl-carrier-protein]:NADP+ oxidoreductase, EC 1.1.1.100, 2.3.1.85, 2.3.1.86, 2.3.1.-
   NADPH + 3-oxopalmitoyl-[acp] <-> NADP(+) + 3-hydroxypalmitoyl-[acp]  (mitochondrion)
   Genes: cluster_4228
   Note: Added from fumigatus via addRxnsAndMets()

257. Glucose 6-phosphate 1-dehydrogenase (gsdA), EC 1.1.1.49
   NADPH + 3-oxoacyl-[acp] <-> NADP(+) + 3-hydroxybutyryl-[acp]  (mitochondrion)
   Genes: cluster_4228
   Note: Added from fumigatus via addRxnsAndMets()

258. 3-oxoacyl-[acyl-carrier-protein] reductase, EC 1.1.1.100
   NADPH + 3-oxomyristoyl-[acp] <-> NADP(+) + 3-hydroxymyristoyl-[acp]  (mitochondrion)
   Genes: cluster_4228
   Note: Added from fumigatus via addRxnsAndMets()

259. NADPH dehydrogenase (quinone) (NADPH oxidase), EC 1.6.99.1
   NADPH + ubiquinone -> NADP(+) + ubiquinol  (mitochondrion)
   Genes: cluster_11259
   Note: Added from fumigatus via addRxnsAndMets()

260. glycolate:oxygen 2-oxidoreductase, EC 1.1.3.15
   glycolate + oxygen -> hydrogen peroxide + glyoxylate  (peroxisome)
   Genes: cluster_4581
   Note: Added from fumigatus via addRxnsAndMets()

261. triacylglycerol lipase, EC 3.1.1.3
   H2O + tributyrin <-> 1,2-dibutyrin + butyrate  (extracellular)
   Genes: cluster_5259
   Note: Added from fumigatus via addRxnsAndMets()

262. triacylglycerol lipase, EC 3.1.1.3
   H2O + tributyrin <-> butyrate + 1,2-dibutyrin  (mitochondrion)
   Genes: cluster_5259
   Note: Added from fumigatus via addRxnsAndMets()

263. triacylglycerol lipase, EC 3.1.1.3
   H2O + tributyrin <-> butyrate + 1,2-dibutyrin  (cytoplasm)
   Genes: cluster_5259
   Note: Added from fumigatus via addRxnsAndMets()

264. 3-Dehydroquinate hydro-lyase, EC 4.2.1.10
   3-dehydroquinate -> 3-dehydroshikimate + H2O  (cytoplasm)
   Genes: cluster_4256
   Note: Added from fumigatus via addRxnsAndMets()

265. 4-Guanidinobutanamide amidohydrolase, EC 3.5.1.4
   H2O + 4-Guanidinobutanamide -> NH3 + 4-Guanidinobutanoate  (cytoplasm)
   Genes: cluster_7992
   Note: Added from fumigatus via addRxnsAndMets()

266. ADP:ATP adenylyltransferase, EC 2.7.7.53
   ADP + ATP -> phosphate + P(1),P(4)-bis(5'-adenosyl) tetraphosphate  (cytoplasm)
   Genes: cluster_13554
   Note: Added from fumigatus via addRxnsAndMets()

267. ATP:choline phosphotransferase, EC 2.7.1.32
   ATP + choline -> ADP + choline phosphate  (cytoplasm)
   Genes: cluster_11459
   Note: Added from fumigatus via addRxnsAndMets()

268. (R)-2,3-Dihydroxy-3-methylbutanoate hydro-lyase, EC 4.2.1.9
   (R)-2,3-dihydroxy-3-methylbutanoate -> H2O + (R)-3-methyl-2-oxobutanoate  (mitochondrion)
   Genes: cluster_6137
   Note: Added from fumigatus via addRxnsAndMets()

269. (R)-2,3-Dihydroxy-3-methylpentanoate hydro-lyase, EC 4.2.1.9
   (2R,3R)-2,3-dihydroxy-3-methylpentanoate -> H2O + (S)-3-Methyl-2-oxopentanoic acid  (mitochondrion)
   Genes: cluster_6137
   Note: Added from fumigatus via addRxnsAndMets()

270. ATP:ethanolamine O-phosphotransferase, EC 2.7.1.82
   ATP + ethanolamine -> ADP + ethanolamine phosphate  (cytoplasm)
   Genes: cluster_11459
   Note: Added from fumigatus via addRxnsAndMets()

271. Ferrocytochrome-c:oxygen oxidoreductase, EC 1.7.2.1, 1.9.3.1
   oxygen + 4 ferrocytochrome c -> 2 H2O + 4 ferricytochrome c + 2 PO ratio  (cytoplasm)
   Genes: cluster_16223
   Note: Added from fumigatus via addRxnsAndMets()

272. IPS phospholipase C, EC 3.1.4.-
   H2O + mannosylinositol phosphorylceramide B (C26) -> ceramide-1 (C26) + mannose-1D-myo-inositol 1-phosphate  (cytoplasm)
   Genes: cluster_6638
   Note: Added from fumigatus via addRxnsAndMets()

273. IPS phospholipase C, EC 3.1.4.-
   H2O + mannosylinositol phosphorylceramide B (C26) -> mannose-1D-myo-inositol 1-phosphate + ceramide-2 (C26)  (mitochondrion)
   Genes: cluster_6638
   Note: Added from fumigatus via addRxnsAndMets()

274. Triacylglycerol lipase, EC 3.1.1.3
   acyl-carrier protein + 3 triglycerides -> 2 H2O + acyl-[acp] + 2 B00002 + 3 diglycerides  (extracellular)
   Genes: cluster_5259
   Note: Added from fumigatus via addRxnsAndMets()

275. [1,4-(N-Acetyl-beta-D-glucosaminyl)]n glycanohydrolase, EC 3.2.1.14
   chitin + B00002 <-> N-Acetyl-D-glucosaminide  (extracellular)
   Genes: cluster_1371 or cluster_9676
   Note: Added from fumigatus via addRxnsAndMets()

276. Triacylglycerol lipase, EC 3.1.1.3
   acyl-carrier protein + 3 diglycerides -> 2 H2O + 3 1-monoglycerides + acyl-[acp] + 2 B00002  (extracellular)
   Genes: cluster_5259
   Note: Added from fumigatus via addRxnsAndMets()

277. Triacylglycerol lipase, EC 3.1.1.3
   H2O + triglycerides <-> monocarboxylic acid anion + diglycerides  (extracellular)
   Genes: cluster_5259
   Note: Added from fumigatus via addRxnsAndMets()

278. salicylate hydroxylase, EC 1.14.13.1
   NADH + oxygen + Salicylate -> CO2 + H2O + NAD(+) + Catechol  (cytoplasm)
   Genes: cluster_8931
   Note: Added from fumigatus via addRxnsAndMets()

279. Fructose-2,6-bisphosphatase, EC 4.2.1.9
   (R)-2,3-dihydroxy-3-methylbutanoate -> H2O + (R)-3-methyl-2-oxobutanoate  (cytoplasm)
   Genes: cluster_6137
   Note: Added from fumigatus via addRxnsAndMets()

280. Chitinase, EC 3.2.1.14
   2 chitin -> chitobiose + H2O  (extracellular)
   Genes: cluster_1371 or cluster_9676
   Note: Added from fumigatus via addRxnsAndMets()

281. alpha-L-arabinan arabinofuranohydrolase, EC 3.2.1.55
   alpha-L-arabinan + 3 H2O <-> 3 L-arabinose + 2 B00001  (extracellular)
   Genes: cluster_7875
   Note: Added from fumigatus via addRxnsAndMets()

282. alpha-L-arabinan arabinofuranohydrolase, EC 3.2.1.55
   3 H2O + alpha-L-arabinan <-> 3 L-arabinose + 2 B00001  (cytoplasm)
   Genes: cluster_7875
   Note: Added from fumigatus via addRxnsAndMets()

283. UDP-N-acetyl-D-glucosamine:phosphatidylinositol N-acetyl-D-glucosaminyltransferase, EC 2.4.1.198
   1-phosphatidyl-1D-myo-inositols + UDP-N-acetyl-D-glucosamine <-> UDP + N-Acetyl-D-glucosaminylphosphatidylinositol  (cytoplasm)
   Genes: cluster_19865
   Note: Added from fumigatus via addRxnsAndMets()

284. Glyceraldehyde 3-phosphate dehydrogenase (gpdA), EC 1.2.1.12
   NAD(+) + 3beta-Hydroxy-Delta5-steroid <-> NADH + 3-Oxo-Delta5-steroid  (extracellular)
   Genes: cluster_12465
   Note: Added from fumigatus via addRxnsAndMets()

285. Salicylate hydroxylase, EC 1.14.13.1
   NADPH + oxygen + Salicylate -> CO2 + H2O + NADP(+) + Catechol  (cytoplasm)
   Genes: cluster_8931
   Note: Added from fumigatus via addRxnsAndMets()

286. 2-phosphoglycolate phosphohydrolase, EC 3.1.3.18
   H2O + 2-phosphoglycolate -> phosphate + glycolate  (cytoplasm)
   Genes: cluster_15440
   Note: Added from fumigatus via addRxnsAndMets()

287. glycolate:oxygen 2-oxidoreductase, EC 1.1.3.15
   oxygen + glycolate -> glyoxylate + hydrogen peroxide  (cytoplasm)
   Genes: cluster_4581
   Note: Added from fumigatus via addRxnsAndMets()

288. Dihydroxy-acid dehydratase, EC 4.2.1.9
   (R)-3-hydroxy-3-methyl-2-oxobutanoate -> H2O + (R)-3-methyl-2-oxobutanoate  (cytoplasm)
   Genes: cluster_6137
   Note: Added from fumigatus via addRxnsAndMets()

289. Dihydroxy-acid dehydratase, EC 4.2.1.9
   6 (R)-2,3-dihydroxy-3-methylbutanoate -> 9 H2O + 5 (S)-3-Methyl-2-oxopentanoic acid  (cytoplasm)
   Genes: cluster_6137
   Note: Added from fumigatus via addRxnsAndMets()

290. Methylmalonyl-CoA decarboxylase, EC 7.2.4.3
   (S)-methylmalonyl-CoA -> CO2 + propionyl-CoA  (mitochondrion)
   Genes: cluster_6299
   Note: Added from fumigatus via addRxnsAndMets()

291. 2,3-Dihydroxy-3-methylbutanoate hydro-lyase, EC 4.2.1.9
   (R)-2,3-Dihydroxy-3-methylpentanoate -> H2O + (S)-3-Methyl-2-oxopentanoic acid  (cytoplasm)
   Genes: cluster_6137
   Note: Added from fumigatus via addRxnsAndMets()

292. TAG lipase, EC 3.1.1.-, 3.1.1.3
   6 triglycerides -> 14 H2O + palmitate + 10 B00002 + 4 diglycerides  (extracellular)
   Genes: cluster_5259
   Note: Added from fumigatus via addRxnsAndMets()

293. TAG lipase, EC 3.1.1.-, 3.1.1.3
   6 triglycerides -> 14 H2O + 10 B00002 + 4 diglycerides + palmitate  (mitochondrion)
   Genes: cluster_5259
   Note: Added from fumigatus via addRxnsAndMets()

294. Triacylglycerol lipase, EC 3.1.1.3
   acyl-carrier protein + 3 diglycerides -> 2 H2O + 3 1-monoglycerides + 2 B00002 + acyl-[acp]  (mitochondrion)
   Genes: cluster_5259
   Note: Added from fumigatus via addRxnsAndMets()

295. Type II fatty acid synthase, EC 1.6.5.3, 1.1.1.100
   3 NADPH + malonyl-[acp] + 3 acyl-[acp] -> 3 acyl-carrier protein + 2 CO2 + H2O + 3 NADP(+) + 3 B00002 + decanoyl-[acp]  (mitochondrion)
   Genes: cluster_16117
   Note: Added from fumigatus via addRxnsAndMets()

296. Malonyl-CoA:[acyl-carrier-protein] S-malonyltransferase, EC 2.3.1.39, 2.3.1.85, 2.3.1.86, 2.3.1.-
   acyl-carrier protein + malonyl-CoA -> coenzyme A + malonyl-[acp]  (mitochondrion)
   Genes: cluster_16117
   Note: Added from fumigatus via addRxnsAndMets()

297. Type II fatty acid synthase, EC 1.6.5.3, 1.1.1.100
   2 NADPH + malonyl-[acp] + 4 acyl-[acp] -> 4 acyl-carrier protein + 3 CO2 + 2 NADP(+) + 4 B00002 + lauroyl-[acp]  (mitochondrion)
   Genes: cluster_16117
   Note: Added from fumigatus via addRxnsAndMets()

298. Triacylglycerol lipase, EC 3.1.1.3
   acyl-carrier protein + 3 triglycerides -> 2 H2O + 2 B00002 + 3 diglycerides + acyl-[acp]  (mitochondrion)
   Genes: cluster_5259
   Note: Added from fumigatus via addRxnsAndMets()

299. Type II fatty acid synthase, EC 1.6.5.3, 1.1.1.100
   H2O + NADPH + malonyl-[acp] + 5 acyl-[acp] -> 5 acyl-carrier protein + 4 CO2 + NADP(+) + 5 B00002 + myristoyl-[acp]  (mitochondrion)
   Genes: cluster_16117
   Note: Added from fumigatus via addRxnsAndMets()

300. Type II fatty acid synthase, EC 1.6.5.3, 1.1.1.100
   3 NADPH + 2 malonyl-[acp] + 5 acyl-[acp] -> 6 acyl-carrier protein + 5 CO2 + 3 NADP(+) + 5 B00002 + palmitoyl-[acp]  (mitochondrion)
   Genes: cluster_16117
   Note: Added from fumigatus via addRxnsAndMets()

301. Type II fatty acid synthase, EC 1.6.5.3, 1.1.1.100
   H2O + 2 NADPH + 2 malonyl-[acp] + 6 acyl-[acp] -> 7 acyl-carrier protein + 6 CO2 + 2 NADP(+) + 6 B00002 + stearoyl-[acp]  (mitochondrion)
   Genes: cluster_16117
   Note: Added from fumigatus via addRxnsAndMets()

302. Type II fatty acid synthase, EC 1.6.5.3, 1.1.1.100
   H2O + NADPH + 2 malonyl-[acp] + 6 acyl-[acp] -> 7 acyl-carrier protein + 6 CO2 + NADP(+) + 6 B00002 + oleoyl-[acp]  (mitochondrion)
   Genes: cluster_16117
   Note: Added from fumigatus via addRxnsAndMets()

303. Type II fatty acid synthase, EC 1.6.5.3, 1.1.1.100
   3 NADPH + malonyl-[acp] + 6 acyl-[acp] -> 6 acyl-carrier protein + 3 CO2 + 2 H2O + 3 NADP(+) + 6 B00002 + linolenoyl-[acp]  (mitochondrion)
   Genes: cluster_16117
   Note: Added from fumigatus via addRxnsAndMets()

304. B-ketoacyl-ACP synthase (3-oxo-octanoyl-ACP), EC 2.3.1.41
   malonyl-[acp] + hexanoyl-[acp] -> acyl-carrier protein + CO2 + 3-oxooctanoyl-[acp]  (mitochondrion)
   Genes: cluster_16117
   Note: Added from fumigatus via addRxnsAndMets()